Pyridoxal phosphate biosynthesis in Microvirgula aerodenitrificans BE2.4

Genome GCF_003051865.1 (Betaproteobacteria); 6 of 8 orthologous groups present.

- PdxB, 4-phosphoerythronate dehydrogenase (COG1052; EC 1.1.1.290): DAI18_RS18900 (WP_107890234.1, 316 aa)
  4-phospho-D-erythronate + NAD(+) = (R)-3-hydroxy-2-oxo-4-phosphooxybutanoate + NADH + H(+)
- dxs, Deoxyxylulose-5-phosphate synthase (COG1154; EC 2.2.1.7): DAI18_RS17045 (WP_107890010.1, 616 aa)
  D-glyceraldehyde 3-phosphate + pyruvate + H(+) = 1-deoxy-D-xylulose 5-phosphate + CO2
- pdxA, 4-hydroxy-L-threonine phosphate dehydrogenase PdxA (COG1995; EC 1.1.1.262): DAI18_RS05135 (WP_107888856.1, 323 aa)
  4-(phosphooxy)-L-threonine + NAD(+) = 3-amino-2-oxopropyl phosphate + CO2 + NADH
- pdxJ, Pyridoxine 5'-phosphate synthase PdxJ (COG0854; EC 2.6.99.2): DAI18_RS16485 (WP_028499336.1, 244 aa)
  3-amino-2-oxopropyl phosphate + 1-deoxy-D-xylulose 5-phosphate = pyridoxine 5'-phosphate + phosphate + 2 H2O + H(+)
- pdxK, Pyridoxal/pyridoxine/pyridoxamine kinase (COG2240; EC 2.7.1.35): DAI18_RS17410 (WP_107890039.1, 298 aa)
  pyridoxal + ATP = pyridoxal 5'-phosphate + ADP + H(+)
- pdxH, Pyridoxine/pyridoxamine 5'-phosphate oxidase (COG0259; EC 1.4.3.5): DAI18_RS12220 (WP_107889548.1, 212 aa)
  (1) pyridoxamine 5'-phosphate + O2 + H2O = pyridoxal 5'-phosphate + H2O2 + NH4(+). (2) pyridoxine 5'-phosphate + O2 = pyridoxal 5'-phosphate + H2O2
Not found in this genome: SNZ1 (COG0214), SNZ2 (COG0311)
